3-deoxy-D-manno-octulosonate biosynthesis in Psychrobacter phenylpyruvicus

Class: Carbohydrate biosynthesis. Proteins placed by automatic annotation (unreviewed entries).

Sub-pathway: 3-deoxy-D-manno-octulosonate from D-ribulose 5-phosphate
Step 2 of 3: 3-deoxy-8-phosphooctulonate synthase (EC 2.5.1.55). Genes: kdsA (NCTC10526_00666, A0A379LIG0)
  D-arabinose 5-phosphate + phosphoenolpyruvate + H2O = 3-deoxy-alpha-D-manno-2-octulosonate-8-phosphate + phosphate [RHEA:14053]
